Galactose metabolism in Actibacterium atlanticum

Class: Carbohydrate metabolism. Proteins placed by automatic annotation (unreviewed entries).

Member: UDP-glucose 4-epimerase (EC 5.1.3.2). Genes: ATO10_15185 (A0A058ZI15), ATO10_06001 (A0A058ZNR6)
  UDP-alpha-D-glucose = UDP-alpha-D-galactose [RHEA:22168]
